BANK1: predicted functional interactions
Reactome functional interaction network. Organism: Homo sapiens.

BANK1 has a predicted functional interaction (classifier score) with BLK (0.91), ITPR1 (0.91), LYN (0.93).